Thiamine diphosphate biosynthesis in Tepidimicrobium xylanilyticum

Class: Cofactor biosynthesis. Proteins placed by automatic annotation (unreviewed entries).

Sub-pathway: 4-methyl-5-(2-phosphoethyl)-thiazole from 5-(2-hydroxyethyl)-4-methylthiazole
Step 1 of 1: hydroxyethylthiazole kinase (EC 2.7.1.50). Genes: thiM (SAMN05660923_02986, A0A1H3ERQ0)
  5-(2-hydroxyethyl)-4-methylthiazole + ATP = 4-methyl-5-(2-phosphooxyethyl)-thiazole + ADP + H(+) [RHEA:24212]

Sub-pathway: thiamine phosphate from 4-amino-2-methyl-5-diphosphomethylpyrimidine and 4-methyl-5-(2-phosphoethyl)-thiazole
Step 1 of 1: thiamine phosphate synthase (EC 2.5.1.3). Genes: thiE (SAMN05660923_02984, A0A1H3ETS1)
  2-[(2R,5Z)-2-carboxy-4-methylthiazol-5(2H)-ylidene]ethyl phosphate + 4-amino-2-methyl-5-(diphosphooxymethyl)pyrimidine + 2 H(+) = thiamine phosphate + CO2 + diphosphate [RHEA:47844]
  4-methyl-5-(2-phosphooxyethyl)-thiazole + 4-amino-2-methyl-5-(diphosphooxymethyl)pyrimidine + H(+) = thiamine phosphate + diphosphate [RHEA:22328]
  2-(2-carboxy-4-methylthiazol-5-yl)ethyl phosphate + 4-amino-2-methyl-5-(diphosphooxymethyl)pyrimidine + 2 H(+) = thiamine phosphate + CO2 + diphosphate [RHEA:47848]

Not placed at a step:
Member: tRNA uracil 4-sulfurtransferase (EC 2.8.1.4). Genes: thiI (SAMN05660923_00843, A0A1H2U0J2)
  [ThiI sulfur-carrier protein]-S-sulfanyl-L-cysteine + a uridine in tRNA + 2 reduced [2Fe-2S]-[ferredoxin] + ATP + H(+) = [ThiI sulfur-carrier protein]-L-cysteine + a 4-thiouridine in tRNA + 2 oxidized [2Fe-2S]-[ferredoxin] + AMP + diphosphate [RHEA:24176]
  [ThiS sulfur-carrier protein]-C-terminal Gly-Gly-AMP + S-sulfanyl-L-cysteinyl-[cysteine desulfurase] + AH2 = [ThiS sulfur-carrier protein]-C-terminal-Gly-aminoethanethioate + L-cysteinyl-[cysteine desulfurase] + A + AMP + 2 H(+) [RHEA:43340]
Member: phosphomethylpyrimidine synthase (EC 4.1.99.17). Genes: thiC (SAMN05660923_02981, A0A1H3ET07)
  5-amino-1-(5-phospho-beta-D-ribosyl)imidazole + S-adenosyl-L-methionine = 4-amino-2-methyl-5-(phosphooxymethyl)pyrimidine + CO + 5'-deoxyadenosine + formate + L-methionine + 3 H(+) [RHEA:24840]
